4 hydroxyphenylacetate catabolism in Streptomyces niveus SCSIO 3406
Subsystem of EMBL GEMs Streptomyces niveus SCSIO 3406, a genome-scale metabolic model of Streptomyces niveus SCSIO 3406. It holds 5 reactions and 5 genes.
The model file names no subsystems; reactions are grouped by the subsystem or pathway that their identifiers have in BiGG, VMH, KEGG or MetaCyc, so a group may be only a fragment of its pathway.

1. 4 hydroxyphenylacetate 3 monooxygenase FADH2, EC 1.14.14.9
   FADH2 + O2 + 4-Hydroxyphenylacetate → FAD + H2O + 3-4-Dihydroxyphenylacetate  (cytosol)
   Genes: WP_078075000.1

2. 3 4 dihydroxyphenylacetate 2 3 dioxygenase, EC 1.13.11.15
   O2 + 3-4-Dihydroxyphenylacetate → H+ + 2-Hydroxy-5-carboxymethylmuconate-Semialdehyde  (cytosol)

3. 4 carboxy 2 hydroxymuconate 6 semialdehyde dehydrogenase, EC 1.2.1.60
   H2O + NAD+ + 2-Hydroxy-5-carboxymethylmuconate-Semialdehyde → 2 H+ + NADH + 5-Carboxymethyl-2-hydroxymuconate  (cytosol)
   Genes: WP_078073897.1

4. 4 hydroxyphenylacetate 3 monooxygenase nadh, EC 1.14.14.9
   H+ + NADH + O2 + 4-Hydroxyphenylacetate → H2O + NAD+ + 3-4-Dihydroxyphenylacetate  (cytosol)
   Genes: WP_078075000.1 or WP_078079072.1

5. 5 carboxy 2 oxohept 3 enedioate decarboxylation
   H+ + 5-Carboxy-2-oxohept-3-enedioate → CO2 + 2-Hydroxyhepta-2-4-dienedioate  (cytosol)
   Genes: WP_078074887.1 or WP_078077178.1